Protoheme biosynthesis in Leeia aquatica

Class: Porphyrin-containing compound metabolism. Proteins placed by automatic annotation (unreviewed entries).

Sub-pathway: protoheme from protoporphyrin-IX
Step 1 of 1: protoporphyrin ferrochelatase (EC 4.98.1.1); coproporphyrin ferrochelatase (EC 4.99.1.9). Genes: hemH (HF682_09770, A0A847S6D4)
  heme b + 2 H(+) = protoporphyrin IX + Fe(2+) [RHEA:22584]
  Fe-coproporphyrin III + 2 H(+) = coproporphyrin III + Fe(2+) [RHEA:49572]

Not placed at a step:
Other members. Genes: HF682_14675 (A0A847SGT2)
